# Glycolysis / Gluconeogenesis - Campylobacter cuniculorum
KEGG pathway ccun00010
Organism: Campylobacter cuniculorum (Prokaryotes > Bacteria > Campylobacterota > Campylobacter)
Projected from a reference pathway through KEGG orthologs, so not all of it need apply to this organism.
Class: Metabolism > Carbohydrate metabolism

Gluconeogenesis, oxaloacetate => fructose-6P (module M00003, complete in this genome):
1. Oxaloacetate => Phosphoenolpyruvate. ATP + Oxaloacetate <=> ADP + Phosphoenolpyruvate + CO2 (R00341, EC 4.1.1.49). Catalysed by phosphoenolpyruvate carboxykinase (ATP): pckA (CCUN_0912).
2. Phosphoenolpyruvate <=> 2-Phospho-D-glycerate. 2-Phospho-D-glycerate <=> Phosphoenolpyruvate + H2O (R00658, EC 4.2.1.11). Catalysed by enolase 1/2/3: eno (CCUN_0235).
3. 2-Phospho-D-glycerate <=> 3-Phospho-D-glycerate (R01518, EC 5.4.2.12). Catalysed by 2,3-bisphosphoglycerate-independent phosphoglycerate mutase: pgm (CCUN_1347).
4. 3-Phospho-D-glycerate <=> 3-Phospho-D-glyceroyl phosphate. ATP + 3-Phospho-D-glycerate <=> ADP + 3-Phospho-D-glyceroyl phosphate (R01512, EC 2.7.2.3). Catalysed by phosphoglycerate kinase: pgk (CCUN_0546).
5. 3-Phospho-D-glyceroyl phosphate <=> D-Glyceraldehyde 3-phosphate. D-Glyceraldehyde 3-phosphate + Orthophosphate + NAD+ <=> 3-Phospho-D-glyceroyl phosphate + NADH + H+ (R01061, EC 1.2.1.12). Catalysed by glyceraldehyde 3-phosphate dehydrogenase (phosphorylating): gapA (CCUN_0547).
6. D-Glyceraldehyde 3-phosphate <=> Glycerone phosphate (R01015, EC 5.3.1.1). Catalysed by triosephosphate isomerase (TIM): tpiA (CCUN_0545).
7. Glycerone phosphate + D-Glyceraldehyde 3-phosphate <=> D-Fructose 1,6-bisphosphate. D-Fructose 1,6-bisphosphate <=> Glycerone phosphate + D-Glyceraldehyde 3-phosphate (R01068, EC 4.1.2.13). Catalysed by fructose-bisphosphate aldolase, class II: fbaA (CCUN_0605).
8. D-Fructose 1,6-bisphosphate => D-Fructose 6-phosphate. D-Fructose 1,6-bisphosphate + H2O <=> D-Fructose 6-phosphate + Orthophosphate (R00762, EC 3.1.3.11). Catalysed by fructose-1,6-bisphosphatase I: fbp (CCUN_1025).

Glycolysis (Embden-Meyerhof pathway), glucose => pyruvate (module M00001, partly present):
1. alpha-D-Glucose => alpha-D-Glucose 6-phosphate. ATP + alpha-D-Glucose <=> ADP + alpha-D-Glucose 6-phosphate (R01786, EC 2.7.1.2). Catalysed by glucokinase: glk (CCUN_0851).
2. alpha-D-Glucose 6-phosphate <=> D-Fructose 6-phosphate (R13199, EC 5.3.1.9). Catalysed by glucose-6-phosphate isomerase: pgi (CCUN_0053), pgiB (CCUN_0852).
3. D-Fructose 6-phosphate => D-Fructose 1,6-bisphosphate. Reaction R00756 or R05805. No gene is listed for this step.
4. D-Fructose 1,6-bisphosphate <=> Glycerone phosphate + D-Glyceraldehyde 3-phosphate. Reaction R01068 (fbaA), as in step 7 of module M00003.
5. Glycerone phosphate <=> D-Glyceraldehyde 3-phosphate. Reaction R01015 (tpiA), as in step 6 of module M00003.
6. D-Glyceraldehyde 3-phosphate <=> 3-Phospho-D-glyceroyl phosphate. Reaction R01061 (gapA), as in step 5 of module M00003.
7. 3-Phospho-D-glyceroyl phosphate <=> 3-Phospho-D-glycerate. Reaction R01512 (pgk), as in step 4 of module M00003.
8. 3-Phospho-D-glycerate <=> 2-Phospho-D-glycerate. Reaction R01518 (pgm), as in step 3 of module M00003.
9. 2-Phospho-D-glycerate <=> Phosphoenolpyruvate. Reaction R00658 (eno), as in step 2 of module M00003.
10. Phosphoenolpyruvate => Pyruvate. ATP + Pyruvate <=> ADP + Phosphoenolpyruvate (R00200, EC 2.7.1.40). Catalysed by pyruvate kinase: pykF (CCUN_0168).

Further reactions:
  Pyruvate <=> Acetyl-CoA. 2 Reduced ferredoxin + Acetyl-CoA + CO2 + 2 H+ <=> 2 Oxidized ferredoxin + Pyruvate + CoA (R01196, EC 1.2.7.1, 1.2.7.11). Catalysed by 2-oxoglutarate/2-oxoacid ferredoxin oxidoreductase subunit alpha: oorA (CCUN_1047); 2-oxoglutarate/2-oxoacid ferredoxin oxidoreductase subunit beta: oorB (CCUN_1046); pyruvate-ferredoxin/flavodoxin oxidoreductase: por (CCUN_0067).
  beta-D-Glucose => beta-D-Glucose 6-phosphate. ATP + beta-D-Glucose <=> ADP + beta-D-Glucose 6-phosphate (R01600, EC 2.7.1.2). Catalysed by glucokinase: glk.
  alpha-D-Glucose 6-phosphate <=> beta-D-Glucose 6-phosphate (R02739, EC 5.3.1.9). Catalysed by glucose-6-phosphate isomerase: pgi, pgiB.
  alpha-D-Glucose 6-phosphate <=> beta-D-Fructose 6-phosphate (R02740, EC 5.3.1.9). Catalysed by glucose-6-phosphate isomerase: pgi, pgiB.
  Acetate => Acetyl-CoA. ATP + Acetate + CoA <=> AMP + Diphosphate + Acetyl-CoA (R00235, EC 6.2.1.1). Catalysed by acetyl-CoA synthetase: acs (CCUN_0055).
  Ethanol <=> Acetaldehyde. Ethanol + NADP+ <=> Acetaldehyde + NADPH + H+ (R00746, EC 1.1.1.2). Catalysed by alcohol dehydrogenase (NADP+): CCUN_1476, CCUN_1876.
  D-Glucose 1-phosphate <=> alpha-D-Glucose 6-phosphate (R00959, EC 5.4.2.2). Catalysed by phosphomannomutase / phosphoglucomutase: CCUN_0552.

Modules complete in this genome:
  Glycolysis, core module involving three-carbon compounds (M00002)
  Gluconeogenesis, oxaloacetate => fructose-6P (M00003)
  Pyruvate oxidation, pyruvate => acetyl-CoA (M00307)
